A KEGG organism pathway
Organism: Pandoraea norimbergensis (Prokaryotes > Bacteria > Betaproteobacteria > Pandoraea)
Projected from a reference pathway through KEGG orthologs, so not all of it need apply to this organism.

## Genes
* AT302_18555: hypothetical protein [K07347]
* AT302_18860: hypothetical protein [K07347]
* AT302_08275: hypothetical protein [K11003]
* AT302_08270: peptidase C39 [K11004]
* AT302_04405: hypothetical protein [K12340]
* AT302_08265: hypothetical protein [K12340]
* AT302_26565: hypothetical protein [K12973; EC 2.3.1.251]

The pathway described above: Pertussis - Pandoraea norimbergensis
KEGG pathway pnr05133
Class: Human Diseases > Infectious disease: bacterial

Pertussis, also known as whooping cough, is an acute respiratory infectious disease caused by a bacteria called Bordetella Pertussis. The characteristic symptoms are paroxysmal cough, inspiratory wheezing and post-tussive vomiting. Following the inhalation of respiratory secretions from an infected individual, bacteria enter the upper respiratory tract and adhere to epithelial cells. Several adhesion factors have been implicated: the filamentous hemagglutinin (FHA), fimbriae, and pertactin (Prn). Pertussis toxin (Ptx) and adenylate cyclase toxin (ACT) have been identified so far as major protein toxins of B. pertussis. PTX is a hexameric AB5-type exotoxin. Catalytic A subunit catalyzes the ADP-ribosylation of the Gi subunits of the heterotrimeric G protein, then inhibits multiple downstream pathways. ACT is able to penetrate the cytoplasmic membrane of host cells and becomes activated through the cleavage and the binding of calmodulin (CaM). Activated ACT converts ATP to cyclic AMP and subverts cellular signaling pathways.
